One subsystem of KBase model GCF_001444365.1, a genome-scale metabolic model of Colwellia sp. MT41: 3 reactions and 5 genes.
The model file names no subsystems; reactions are grouped by the subsystem or pathway that their identifiers have in BiGG, VMH, KEGG or MetaCyc, so a group may be only a fragment of its pathway.

1. UDPglucose 4-epimerase, EC 5.1.3.2
   UDP-glucose <=> UDP-galactose  (cytosol)
   Genes: CMT41_RS10415 and CMT41_RS09450 and CMT41_RS02260

2. UTP:alpha-D-galactose-1-phosphate uridylyltransferase, EC 2.7.7.10
   UTP + D-Galactose 1-phosphate <=> PPi + UDP-galactose  (cytosol)
   Genes: CMT41_RS09465

3. ATP:D-galactose 1-phosphotransferase, EC 2.7.1.6
   ATP + Galactose <=> ADP + H+ + D-Galactose 1-phosphate  (cytosol)
   Genes: CMT41_RS09460

Subsystem: Galactose metabolism